Teichoic acid biosynthesis - Sulfuracidifex metallicus
KEGG pathway smet00552
Organism: Sulfuracidifex metallicus (Prokaryotes > Archaea > Thermoproteota > Sulfuracidifex)
The steps and any description are KEGG's general ones. This genome's genes are matched to them by orthology.
Class: Metabolism > Glycan biosynthesis and metabolism

Teichoic acids (TAs) are a class of cell surface glycopolymers found in the cell wall of Gram-positive bacteria. They are anionic polymers consisting of glycerol phosphate (GroP) or ribitol phosphate (RboP) repeat units linked by phosphodiester bonds. There are two types of teichoic acids: wall teichoic acid (WTA), which is attached to peptidoglycan by a disaccharide linkage unit, and lipoteichoic acid (LTA), which is attached to the plasma membrane by the Glc-DAG anchor. The repat units of both WTA and LTA may further be modified by glycosyl residues and/or D-alanine esters, generating structural variations.

## Reactions
* di-trans,poly-cis-Undecaprenyl diphosphate => di-trans,poly-cis-Undecaprenyl phosphate. di-trans,poly-cis-Undecaprenyl diphosphate + H2O <=> di-trans,poly-cis-Undecaprenyl phosphate + Orthophosphate (R05627, EC 3.6.1.27). Catalysed by undecaprenyl-diphosphatase: RQ359_000309.
